Pathway: Glutathione metabolism - Colius striatus (speckled mousebird)
KEGG pathway csti00480
Organism: Colius striatus (speckled mousebird) (Eukaryotes > Animals > Birds > other Telluraves)
Derived from the reference map by orthology, which does not show that the pathway is active here.
Class: Metabolism > Metabolism of other amino acids

Reactions
* L-Glutamate => gamma-L-Glutamyl-L-cysteine. ATP + L-Glutamate + L-Cysteine <=> ADP + Orthophosphate + gamma-L-Glutamyl-L-cysteine (R00894, EC 6.3.2.2). Catalysed by glutamate---cysteine ligase catalytic subunit: GCLC (104557466).
* gamma-L-Glutamyl-L-cysteine => L-Cysteine + 5-Oxoproline. gamma-L-Glutamyl-L-cysteine <=> 5-Oxoproline + L-Cysteine (R02743, EC 4.3.2.9). Catalysed by gamma-glutamylcyclotransferase: GGCT (104551715).
* NADPH + Glutathione disulfide => NADP+ + Glutathione. 2 Glutathione + NADP+ <=> Glutathione disulfide + NADPH + H+ (R00115, EC 1.8.1.7). Catalysed by glutathione reductase (NADPH): GSR (104549219).
* Glutathione => Glutathione disulfide. Hydrogen peroxide + 2 Glutathione <=> Glutathione disulfide + 2 H2O (R00274, EC 1.11.1.9). Catalysed by glutathione peroxidase: GPX7 (104551770), 104558944, GPX3 (104560137), GPX8 (104563942).
* Glutathione => Cys-Gly + L-Glutamate. Glutathione + H2O <=> Cys-Gly + L-Glutamate (R00494, EC 3.4.19.13). Catalysed by gamma-glutamyltranspeptidase / glutathione hydrolase: GGT7 (104549473); gamma-glutamyltranspeptidase / glutathione hydrolase / leukotriene-C4 hydrolase: GGT1 (104559202), GGT5 (104559204).
* Cys-Gly => Glycine + L-Cysteine. Cys-Gly + H2O <=> L-Cysteine + Glycine (R00899, EC 3.4.11.1). Catalysed by cytosol aminopeptidase: LAP3 (104558446).
* Glutathione + L-Amino acid => (5-L-Glutamyl)-L-amino acid + Cys-Gly. Glutathione + L-Amino acid <=> Cys-Gly + (5-L-Glutamyl)-L-amino acid (R01262, EC 2.3.2.2). Catalysed by gamma-glutamyltranspeptidase / glutathione hydrolase: GGT7; gamma-glutamyltranspeptidase / glutathione hydrolase / leukotriene-C4 hydrolase: GGT1, GGT5.
* (5-L-Glutamyl)-L-amino acid <=> 5-Oxoproline + L-Amino acid (R03749, EC 4.3.2.9). Catalysed by gamma-glutamylcyclotransferase: GGCT.
* Glutathione => Glutathione disulfide. Insulin + 2 Glutathione <=> Reduced insulin + Glutathione disulfide (R02824, EC 1.8.4.2). Catalysed by protein-disulfide reductase (glutathione): TXNDC12 (104551705).
* Glutathione => Glutathione disulfide. Lipid hydroperoxide + 2 Glutathione <=> Lipid + Glutathione disulfide + 2 H2O (R03167, EC 1.11.1.12). Catalysed by phospholipid-hydroperoxide glutathione peroxidase: GPX4 (104557679).
* RX + Glutathione => R-S-Glutathione. RX + Glutathione <=> Halide + R-S-Glutathione (R03522, EC 2.5.1.18). Catalysed by glutathione S-transferase: 104550157, 104550228, 104551197, 104551357, 104552909, MGST2 (104553794), MGST3 (104560210), MGST1 (104562127); prostaglandin-H2 D-isomerase / glutathione transferase: HPGDS (104553511); glutathione S-transferase kappa 1: GSTK1 (104564059); glutathione transferase: LANCL1 (104558292).
* R-S-Glutathione => R-S-Cysteinylglycine + L-Glutamate. R-S-Glutathione + H2O <=> R-S-Cysteinylglycine + L-Glutamate (R03916, EC 2.3.2.2). Catalysed by gamma-glutamyltranspeptidase / glutathione hydrolase: GGT7; gamma-glutamyltranspeptidase / glutathione hydrolase / leukotriene-C4 hydrolase: GGT1, GGT5.
* R-S-Cysteinylglycine => S-Substituted L-cysteine + Glycine. R-S-Cysteinylglycine + H2O <=> S-Substituted L-cysteine + Glycine (R04951, EC 3.4.11.1). Catalysed by cytosol aminopeptidase: LAP3.
* Glutathione => Glutathione disulfide. Protein dithiol + Glutathione disulfide <=> Protein disulfide + 2 Glutathione (R03915, EC 1.8.4.2). Catalysed by protein-disulfide reductase (glutathione): TXNDC12.
* Glutathione <=> Cys-Gly + 5-Oxoproline (R11861, EC 4.3.2.7). Catalysed by glutathione-specific gamma-glutamylcyclotransferase: CHAC2 (104560074), CHAC1 (104563500).
* Glutathione => Glutathione disulfide. 2 Glutathione + ROOH <=> Glutathione disulfide + H2O + ROH (R12578, EC 1.11.1.27). Catalysed by peroxiredoxin 6: PRDX6 (104556444).
* Spermidine => Spermine. S-Adenosylmethioninamine + Spermidine <=> 5'-Methylthioadenosine + Spermine (R02869, EC 2.5.1.22). Catalysed by spermine synthase: SMS (104555720).
* Tryparedoxin => Tryparedoxin disulfide. 2'-Deoxyribonucleoside diphosphate + Tryparedoxin disulfide + H2O <=> Ribonucleoside diphosphate + Tryparedoxin (R08363, EC 1.17.4.1). Catalysed by ribonucleoside-diphosphate reductase subunit M2: RRM2 (104550670), RRM2B (104555269).
* Trypanothione => Trypanothione disulfide. 2'-Deoxyribonucleoside diphosphate + Trypanothione disulfide + H2O <=> Ribonucleoside diphosphate + Trypanothione (R08364, EC 1.17.4.1). Catalysed by ribonucleoside-diphosphate reductase subunit M2: RRM2, RRM2B.
* NADP+ => NADPH. Isocitrate + NADP+ <=> 2-Oxoglutarate + CO2 + NADPH + H+ (R00267, EC 1.1.1.42). Catalysed by isocitrate dehydrogenase: IDH1 (104558262).
* NADP+ => NADPH. 6-Phospho-D-gluconate + NADP+ <=> D-Ribulose 5-phosphate + CO2 + NADPH + H+ (R01528, EC 1.1.1.44). Catalysed by 6-phosphogluconate dehydrogenase: PGD (104550323).
* L-Ornithine => Putrescine. L-Ornithine <=> Putrescine + CO2 (R00670, EC 4.1.1.17). Catalysed by ornithine decarboxylase: ODC1 (104556414).
* Putrescine => Spermidine. S-Adenosylmethioninamine + Putrescine <=> 5'-Methylthioadenosine + Spermidine (R01920, EC 2.5.1.16). Catalysed by spermidine synthase: SRM (104551112).
* Cadaverine => Aminopropylcadaverine. S-Adenosylmethioninamine + Cadaverine <=> 5'-Methylthioadenosine + Aminopropylcadaverine (R08359, EC 2.5.1.16). Catalysed by spermidine synthase: SRM.
